Pathway: Valine, leucine and isoleucine biosynthesis - Bacillus mycoides WSBC 10204
KEGG pathway bww00290
Organism: Bacillus mycoides WSBC 10204 (Prokaryotes > Bacteria > Bacilli > Bacillus)
The steps and any description are KEGG's general ones. This genome's genes are matched to them by orthology.
Class: Metabolism > Amino acid metabolism

## Valine/isoleucine biosynthesis, pyruvate => valine / 2-oxobutanoate => isoleucine (module M00019, complete in this genome)
(1) Pyruvate => (S)-2-Acetolactate. (S)-2-Acetolactate + CO2 <=> 2 Pyruvate (R00226, EC 2.2.1.6). Catalysed by acetolactate synthase I/II/III large subunit: ilvB (bwei_3600), alsS (bwei_4140); acetolactate synthase I/III small subunit: ilvN (bwei_3599).
(2) (S)-2-Acetolactate <=> 3-Hydroxy-3-methyl-2-oxobutanoic acid (R05071, EC 1.1.1.86). Catalysed by ketol-acid reductoisomerase: ilvC (bwei_3598).
(3) 3-Hydroxy-3-methyl-2-oxobutanoic acid <=> (R)-2,3-Dihydroxy-3-methylbutanoate. (R)-2,3-Dihydroxy-3-methylbutanoate + NADP+ <=> 3-Hydroxy-3-methyl-2-oxobutanoic acid + NADPH + H+ (R04440, EC 1.1.1.86). Catalysed by ketol-acid reductoisomerase: ilvC.
* Alternative to steps 2-3: (S)-2-Acetolactate => (R)-2,3-Dihydroxy-3-methylbutanoate. (R)-2,3-Dihydroxy-3-methylbutanoate + NADP+ <=> (S)-2-Acetolactate + NADPH + H+ (R04439, EC 1.1.1.86). Catalysed by ketol-acid reductoisomerase: ilvC.
(4) (R)-2,3-Dihydroxy-3-methylbutanoate => 3-Methyl-2-oxobutanoic acid. (R)-2,3-Dihydroxy-3-methylbutanoate <=> 3-Methyl-2-oxobutanoic acid + H2O (R04441, EC 4.2.1.9). Catalysed by dihydroxy-acid dehydratase: ilvD (bwei_3176).
(5) 3-Methyl-2-oxobutanoic acid => L-Valine. L-Valine + 2-Oxoglutarate <=> 3-Methyl-2-oxobutanoic acid + L-Glutamate (R01214, EC 2.6.1.42). Catalysed by branched-chain amino acid aminotransferase: ilvE (bwei_3601).
(6) New starting compound: 2-Oxobutanoate => (S)-2-Aceto-2-hydroxybutanoate. Pyruvate + 2-Oxobutanoate <=> (S)-2-Aceto-2-hydroxybutanoate + CO2 (R08648, EC 2.2.1.6). Catalysed by acetolactate synthase I/II/III large subunit: ilvB, alsS; acetolactate synthase I/III small subunit: ilvN.
(7) (S)-2-Aceto-2-hydroxybutanoate <=> (R)-3-Hydroxy-3-methyl-2-oxopentanoate (R05069, EC 1.1.1.86). Catalysed by ketol-acid reductoisomerase: ilvC.
(8) (R)-3-Hydroxy-3-methyl-2-oxopentanoate <=> (R)-2,3-Dihydroxy-3-methylpentanoate. (R)-2,3-Dihydroxy-3-methylpentanoate + NADP+ <=> (R)-3-Hydroxy-3-methyl-2-oxopentanoate + NADPH + H+ (R05068, EC 1.1.1.86). Catalysed by ketol-acid reductoisomerase: ilvC.
(9) (R)-2,3-Dihydroxy-3-methylpentanoate => (S)-3-Methyl-2-oxopentanoic acid. (R)-2,3-Dihydroxy-3-methylpentanoate <=> (S)-3-Methyl-2-oxopentanoic acid + H2O (R05070, EC 4.2.1.9). Catalysed by dihydroxy-acid dehydratase: ilvD.
(10) (S)-3-Methyl-2-oxopentanoic acid => L-Isoleucine. L-Isoleucine + 2-Oxoglutarate <=> (S)-3-Methyl-2-oxopentanoic acid + L-Glutamate (R02199, EC 2.6.1.42). Catalysed by branched-chain amino acid aminotransferase: ilvE.

## Leucine biosynthesis, 2-oxoisovalerate => 2-oxoisocaproate (module M00432, complete in this genome)
(1) 3-Methyl-2-oxobutanoic acid + Acetyl-CoA => alpha-Isopropylmalate. alpha-Isopropylmalate + CoA <=> Acetyl-CoA + 3-Methyl-2-oxobutanoic acid + H2O (R01213, EC 2.3.3.13). Catalysed by 2-isopropylmalate synthase: leuA (bwei_3597).
(2) alpha-Isopropylmalate <=> (2R,3S)-3-Isopropylmalate. alpha-Isopropylmalate <=> 2-Isopropylmaleate + H2O (R03968, EC 4.2.1.33). Catalysed by 3-isopropylmalate/(R)-2-methylmalate dehydratase large subunit: leuC (bwei_3595); 3-isopropylmalate/(R)-2-methylmalate dehydratase small subunit: leuD (bwei_3594). Then: (2R,3S)-3-Isopropylmalate <=> 2-Isopropylmaleate + H2O (R04001, EC 4.2.1.33). Catalysed by 3-isopropylmalate/(R)-2-methylmalate dehydratase large subunit: leuC; 3-isopropylmalate/(R)-2-methylmalate dehydratase small subunit: leuD.
(3) (2R,3S)-3-Isopropylmalate => 4-Methyl-2-oxopentanoate. (2R,3S)-3-Isopropylmalate + NAD+ <=> (2S)-2-Isopropyl-3-oxosuccinate + NADH + H+ (R04426, EC 1.1.1.85). Catalysed by 3-isopropylmalate dehydrogenase: leuB (bwei_3596). Then: 4-Methyl-2-oxopentanoate + CO2 <=> (2S)-2-Isopropyl-3-oxosuccinate (R01652). Non-enzymatic.

## Isoleucine biosynthesis, pyruvate => 2-oxobutanoate (module M00535, partly present)
(1) Pyruvate => (R)-2-Methylmalate. Reaction R07399. No gene is listed for this step.
(2) (R)-2-Methylmalate => 2-Methylmaleate. (R)-2-Methylmalate <=> 2-Methylmaleate + H2O (R03896, EC 4.2.1.35). Catalysed by 3-isopropylmalate/(R)-2-methylmalate dehydratase large subunit: leuC; 3-isopropylmalate/(R)-2-methylmalate dehydratase small subunit: leuD.
(3) 2-Methylmaleate => D-erythro-3-Methylmalate. 2-Methylmaleate + H2O <=> D-erythro-3-Methylmalate (R03898, EC 4.2.1.35). Catalysed by 3-isopropylmalate/(R)-2-methylmalate dehydratase large subunit: leuC; 3-isopropylmalate/(R)-2-methylmalate dehydratase small subunit: leuD.
(4) D-erythro-3-Methylmalate => 2-Oxobutanoate. 2-Oxobutanoate + CO2 + NADH + H+ <=> D-erythro-3-Methylmalate + NAD+ (R00994, EC 1.1.1.85). Catalysed by 3-isopropylmalate dehydrogenase: leuB.

## Further reactions
* L-Threonine => 2-Oxobutanoate. L-Threonine <=> 2-Oxobutanoate + Ammonia (R00996, EC 4.3.1.19). Catalysed by threonine dehydratase: ilvA (bwei_3175).
* 3-Methyl-2-oxobutanoic acid => L-Valine. L-Valine + H2O + NAD+ <=> 3-Methyl-2-oxobutanoic acid + Ammonia + NADH + H+ (R01434, EC 1.4.1.9). Catalysed by leucine dehydrogenase: ldh2 (bwei_0781).
* (S)-3-Methyl-2-oxopentanoic acid => L-Isoleucine. L-Isoleucine + NAD+ + H2O <=> (S)-3-Methyl-2-oxopentanoic acid + Ammonia + NADH + H+ (R02196, EC 1.4.1.9). Catalysed by leucine dehydrogenase: ldh2.
* L-Leucine <=> 4-Methyl-2-oxopentanoate. L-Leucine + H2O + NAD+ <=> 4-Methyl-2-oxopentanoate + Ammonia + NADH + H+ (R01088, EC 1.4.1.9). Catalysed by leucine dehydrogenase: ldh2.
* L-Leucine <=> 4-Methyl-2-oxopentanoate. L-Leucine + 2-Oxoglutarate <=> 4-Methyl-2-oxopentanoate + L-Glutamate (R01090, EC 2.6.1.42). Catalysed by branched-chain amino acid aminotransferase: ilvE.

## Compounds on the reference map, across all species
Pyruvate; Acetyl-CoA; 2-Oxobutanoate; L-Leucine; 3-Methyl-2-oxobutanoic acid; L-Valine; L-Threonine; 4-Methyl-2-oxopentanoate; L-Isoleucine; (S)-3-Methyl-2-oxopentanoic acid; 2-Methylmaleate; alpha-Isopropylmalate; (R)-2-Methylmalate; 2-Isopropylmaleate; 3-Hydroxy-3-methyl-2-oxobutanoic acid; (2S)-2-Isopropyl-3-oxosuccinate; (R)-2,3-Dihydroxy-3-methylbutanoate; (2R,3S)-3-Isopropylmalate; (S)-2-Aceto-2-hydroxybutanoate; (R)-2,3-Dihydroxy-3-methylpentanoate; (S)-2-Acetolactate; D-erythro-3-Methylmalate; (R)-3-Hydroxy-3-methyl-2-oxopentanoate

## Modules complete in this genome
* Valine/isoleucine biosynthesis, pyruvate => valine / 2-oxobutanoate => isoleucine (M00019)
* Isoleucine biosynthesis, threonine => 2-oxobutanoate => isoleucine (M00570)
* Leucine biosynthesis, 2-oxoisovalerate => 2-oxoisocaproate (M00432)

## Related pathways
* Glycine, serine and threonine metabolism; Valine, leucine and isoleucine degradation; Pyruvate metabolism
